L-tryptophan biosynthesis in Lentzea xinjiangensis

Class: Amino-acid biosynthesis. Proteins placed by automatic annotation (unreviewed entries).

Sub-pathway: L-tryptophan from chorismate
Step 1 of 5: anthranilate synthase (EC 4.1.3.27). Genes: trpE (SAMN05216188_103265, A0A1H9GKZ6)
  chorismate + L-glutamine = anthranilate + pyruvate + L-glutamate + H(+) [RHEA:21732]
Step 2 of 5: anthranilate phosphoribosyltransferase (EC 2.4.2.18). Genes: trpD (SAMN05216188_104260, A0A1H9HYB2)
  N-(5-phospho-beta-D-ribosyl)anthranilate + diphosphate = 5-phospho-alpha-D-ribose 1-diphosphate + anthranilate [RHEA:11768]
Step 3 of 5: phosphoribosylanthranilate isomerase (EC 5.3.1.24). Genes: trpF (SAMN05216188_105118, A0A1H9IXG8)
  N-(5-phospho-beta-D-ribosyl)anthranilate = 1-(2-carboxyphenylamino)-1-deoxy-D-ribulose 5-phosphate [RHEA:21540]
Step 4 of 5: indole-3-glycerol-phosphate synthase (EC 4.1.1.48). Genes: trpC (SAMN05216188_103263, A0A1H9GKX0)
  1-(2-carboxyphenylamino)-1-deoxy-D-ribulose 5-phosphate + H(+) = (1S,2R)-1-C-(indol-3-yl)glycerol 3-phosphate + CO2 + H2O [RHEA:23476]
Step 5 of 5: tryptophan synthase (EC 4.2.1.20). Genes: trpB (SAMN05216188_103262, A0A1H9GKP6), trpA (SAMN05216188_103261, A0A1H9GKR7)
  (1S,2R)-1-C-(indol-3-yl)glycerol 3-phosphate + L-serine = D-glyceraldehyde 3-phosphate + L-tryptophan + H2O [RHEA:10532]
